Glycerophospholipid metabolism in Pandoraea bronchicola

Class: Membrane lipid metabolism. Proteins placed by automatic annotation (unreviewed entries).

Member: glycerol-3-phosphate dehydrogenase [NAD(P)(+)] (EC 1.1.1.94); glycerol-3-phosphate dehydrogenase (NAD(+)) (EC 1.1.1.8). Genes: gpsA (PBR20603_00334, A0A5E5BL50)
  sn-glycerol 3-phosphate + NAD(+) = dihydroxyacetone phosphate + NADH + H(+) [RHEA:11092]
  sn-glycerol 3-phosphate + NADP(+) = dihydroxyacetone phosphate + NADPH + H(+) [RHEA:11096]
